Alanine and Aspartate Metabolism in Thermobifida fusca YX
Subsystem of EMBL GEMs Thermobifida fusca YX, a genome-scale metabolic model of Thermobifida fusca YX. It holds 6 reactions and 6 genes.
The model file names no subsystems; reactions are grouped by the subsystem or pathway that their identifiers have in BiGG, VMH, KEGG or MetaCyc, so a group may be only a fragment of its pathway.

reaction | equation | compartment | EC | gene rule | PMID
Alanine racemase | L-Alanine <-> D-Alanine | cytosol | 5.1.1.1 | alr [WP_011293029_1] | -
D-Amino acid dehydrogenase | D-Alanine + FAD + H2O -> FADH2 + Ammonium + Pyruvate | cytosol | 1.4.99.1 | TFU_RS13910 [WP_011293220_1] | -
L-alanine transaminase | 2-Oxoglutarate + L-Alanine <-> L-Glutamate + Pyruvate | cytosol | 2.6.1.2 | dapC [WP_011290939_1] | -
Aspartate transaminase | 2-Oxoglutarate + L-Aspartate <-> L-Glutamate + Oxaloacetate | cytosol | 2.6.1.1 | TFU_RS13240 [WP_011293084_1] | -
Asparagine synthase (glutamine-hydrolysing) | L-Aspartate + ATP + L-Glutamine + H2O -> AMP + L-Asparagine + L-Glutamate + H+ + Diphosphate | cytosol | 6.3.5.4 | TFU_RS05720 [WP_011291592_1] | -
L-aspartate oxidase | L-Aspartate + H2O + O2 -> Hydrogen peroxide + Ammonium + Oxaloacetate | cytosol | 1.4.3.2 | TFU_RS14360 [WP_011293306_1] | -